MapMan bin: Multi-process regulation > UPR (Unfolded Protein Response) signalling > IRE1-bZIP60 pathway > bifunctional protein kinase and ribonuclease (IRE1)
Species: Malus domestica
Database: MapMan bin assignment (PLAZA 5.0)
Identifier: 27.11.1.1
Parent bin: Multi-process regulation > UPR (Unfolded Protein Response) signalling > IRE1-bZIP60 pathway

Genes assigned to this bin (2):
- MD02G1114000
- MD06G1007000
